# Cell cycle organisation > mitosis and meiosis > chromatin condensation > condensin II complex > component CAP-G2

Organism: Acer truncatum
Source: MapMan bin assignment (PLAZA 5.0)

Genes assigned to this bin (2):
- Atru.chr3.177
- Atru.BG.105.p

Identifier: 13.3.1.3.2
Parent bin: Cell cycle organisation > mitosis and meiosis > chromatin condensation > condensin II complex
